DUMP biosynthesis in Neomonachus schauinslandi

Class: Pyrimidine metabolism. Proteins placed by automatic annotation (unreviewed entries).

Sub-pathway: dUMP from dCTP (dUTP route)
Step 2 of 2: dUTP diphosphatase (EC 3.6.1.23). Genes: DUT (A0A2Y9HCQ2)
  dUTP + H2O = dUMP + diphosphate + H(+) [RHEA:10248]
